Path2Models BMID000000141642: beta-Alanine metabolism
Organism: Naegleria gruberi strain NEG-M
14 reactions and 12 genes.
The model assigns no subsystems; reactions are grouped by the KEGG pathway of their KEGG reaction, so a group may be only a fragment of its pathway. Arrows are two-way because the pipeline did not curate directions.

1. 5,6-Dihydrouracil:NADP+ oxidoreductase (MNXR1810_i), EC 1.3.1.1, 1.3.1.2
   H(+) + uracil + NADPH <=> NADP(+) + 5,6-dihydrouracil  (intracellular)
   Genes: NAEGRDRAFT_78714
   KEGG R00978

2. 5,6-Dihydrouracil amidohydrolase (MNXR1580_i), EC 3.5.2.2
   H2O + 5,6-dihydrouracil <=> H(+) + N-carbamoyl-beta-alaninate  (intracellular)
   Genes: NAEGRDRAFT_82663
   KEGG R02269

3. N-Carbamoyl-beta-alanine amidohydrolase (MNXR5290_i), EC 3.5.1.6
   2 H(+) + H2O + N-carbamoyl-beta-alaninate <=> CO(2) + beta-alanine zwitterion + NH4(+)  (intracellular)
   Genes: NAEGRDRAFT_72221
   KEGG R00905

4. beta-alanine:2-oxoglutarate aminotransferase (MNXR32735_i), EC 2.6.1.19, 2.6.1.55
   3-oxopropanoate + L-glutamate <=> beta-alanine zwitterion + 2-oxoglutarate  (intracellular)
   Genes: NAEGRDRAFT_37208
   KEGG R00908

5. (R)-Pantoate:beta-alanine ligase (AMP-forming) (MNXR4088_i), EC 6.3.2.1
   H(+) + diphosphate(3-) + AMP + (R)-pantothenate <=> beta-alanine zwitterion + ATP + (R)-pantoate  (intracellular)
   Genes: NAEGRDRAFT_81894
   KEGG R02473

6. 3-aminopropanal:NAD+ oxidoreductase (MNXR938_i), EC 1.2.1.-, 1.2.1.19, 1.2.1.3, 1.2.1.5, 1.2.1.8
   H2O + 3-ammoniopropanal + NAD(+) <=> 2 H(+) + NADH(2-) + beta-alanine zwitterion  (intracellular)
   Genes: NAEGRDRAFT_35633 or NAEGRDRAFT_39494 or NAEGRDRAFT_81202
   KEGG R00904

7. L-Alanine:3-oxopropanoate aminotransferase (MNXR738_i), EC 2.6.1.18
   3-oxopropanoate + L-alanine zwitterion <=> beta-alanine zwitterion + pyruvate  (intracellular)
   Genes: NAEGRDRAFT_37208
   KEGG R00907

8. 4-aminobutanal:NAD+ 1-oxidoreductase (MNXR337_i), EC 1.2.1.-, 1.2.1.19, 1.2.1.3
   H2O + 4-ammoniobutanal + NAD(+) <=> 2 H(+) + NADH(2-) + 4-aminobutanoate  (intracellular)
   Genes: NAEGRDRAFT_35633 or NAEGRDRAFT_39494 or NAEGRDRAFT_81202
   KEGG R02549

9. 3-Oxopropanoate:NAD+ oxidoreductase (decarboxylating, CoA-acetylating) (MNXR3607_i), EC 1.2.1.-, 1.2.1.18, 1.2.1.27
   CoA + 3-oxopropanoate + NAD(+) <=> NADH(2-) + CO(2) + acetyl-CoA(4-)  (intracellular)
   Genes: NAEGRDRAFT_35098
   KEGG R00705

10. malonyl-CoA carboxy-lyase (acetyl-CoA-forming) (MNXR3439_i), EC 4.1.1.9
   H(+) + malonyl-CoA(5-) <=> CO(2) + acetyl-CoA(4-)  (intracellular)
   Genes: NAEGRDRAFT_76065
   KEGG R00233

11. 3-Oxopropanoate:NADP+ oxidoreductase (decarboxylating, CoA-acetylating) (MNXR5704_i), EC 1.2.1.-, 1.2.1.18
   CO(2) + acetyl-CoA(4-) + NADPH <=> CoA + 3-oxopropanoate + NADP(+)  (intracellular)
   Genes: NAEGRDRAFT_35098
   KEGG R00706

12. 5,6-Dihydrouracil:NAD+ oxidoreductase (MNXR5810_i), EC 1.3.1.1
   H(+) + NADH(2-) + uracil <=> 5,6-dihydrouracil + NAD(+)  (intracellular)
   Genes: NAEGRDRAFT_78714
   KEGG R00977

13. S-adenosylmethioninamine:spermidine 3-aminopropyltransferase (MNXR4895_i), EC 2.5.1.16, 2.5.1.22
   H(+) + 5'-S-methyl-5'-thioadenosine + spermine(4+) <=> spermidine(3+) + S-adenosylmethioninaminium  (intracellular)
   Genes: NAEGRDRAFT_55563
   KEGG R02869

14. R03158 (MNXR160_i), EC 3.1.2.4
   H(+) + CoA + 3-hydroxypropanoate <=> 3-hydroxypropanoyl-CoA(4-) + H2O  (intracellular)
   Genes: NAEGRDRAFT_2273
   KEGG R03158